Pinobanksin biosynthesis

Organism: Asparagus officinalis
Source: Plant Reactome R-AOF-1119513; GO: flavonoid biosynthetic process (GO:0009813)

Inferred computationally, by protein orthology, from the curated rice pathway; names of forms and residue numbers follow that pathway's proteins.

Part of: Secondary metabolism

Steps:

Step 1. pinocembrin chalcone->(2S)-pinocembrin
pinocembrin chalcone -> (2S)-pinocembrin
Takes place in: cytosol
Catalysed by: LOC109850014, chalcone isomerase activity (EC 5.5.1.6)

Genes (1): LOC109850014